Organism: Anaerococcus prevotii ACS-065-V-Col13. Proteins placed by automatic annotation (unreviewed entries).

Sub-pathway: L-asparagine from L-aspartate (ammonia route)
Step 1 of 1: aspartate--ammonia ligase (EC 6.3.1.1). Genes: asnA (HMPREF9290_0064, F0GTX9)
  L-aspartate + NH4(+) + ATP = L-asparagine + AMP + diphosphate + H(+) [RHEA:11372]

Pathway: L-asparagine biosynthesis (amino-acid biosynthesis) in Anaerococcus prevotii ACS-065-V-Col13.
